# Oxidative phosphorylation - Acinetobacter piscicola
KEGG pathway apis00190
Organism: Acinetobacter piscicola (Prokaryotes > Bacteria > other Gammaproteobacteria > Acinetobacter)
Derived from the reference map by orthology, which does not show that the pathway is active here.
Only part of this genome's gene assignments is listed here.
Class: Metabolism > Energy metabolism

[Reactions]
* Succinate + Quinone => Fumarate + Hydroquinone. Quinone + Succinate <=> Hydroquinone + Fumarate (R02164, EC 1.3.5.1). Catalysed by succinate dehydrogenase flavoprotein subunit: sdhA (ACDW34_13585); succinate dehydrogenase membrane anchor subunit: sdhD (ACDW34_13590).
* Ubiquinone + NADH + H+ => Ubiquinol + NAD+. Ubiquinone + NADH + H+ + 4 H+ <=> Ubiquinol + NAD+ + 4 H+ (R11945, EC 7.1.1.2). Catalysed by NADH-quinone oxidoreductase subunit A: ndhC (ACDW34_04310); NADH-quinone oxidoreductase subunit E: nuoE (ACDW34_04325); NADH-quinone oxidoreductase subunit F: nuoF (ACDW34_04330); NADH-quinone oxidoreductase subunit H: nuoH (ACDW34_04340); NADH-quinone oxidoreductase subunit I: nuoI (ACDW34_04345); NADH-quinone oxidoreductase subunit J: nuoJ (ACDW34_04350); NADH-quinone oxidoreductase subunit K: nuoK (ACDW34_04355); NADH-quinone oxidoreductase subunit L: nuoL (ACDW34_04360); NADH-quinone oxidoreductase subunit M: nuoM (ACDW34_04365); NADH-quinone oxidoreductase subunit N: nuoN (ACDW34_04370).

[Other genes on the map]
* cydX (ACDW34_10935): cytochrome bd-I ubiquinol oxidase subunit X [K00424; EC 7.1.1.7]
* ppk1 (ACDW34_07845): polyphosphate kinase [K00937; EC 2.7.4.1]
* ppk1 (ACDW34_12910): polyphosphate kinase [K00937; EC 2.7.4.1]
* ppk1 (ACDW34_17130): polyphosphate kinase [K00937; EC 2.7.4.1]
* atpE (ACDW34_01145): F-type H+-transporting ATPase subunit c [K02110]
* atpA (ACDW34_01160): F-type H+/Na+-transporting ATPase subunit alpha [K02111; EC 7.1.2.2, 7.2.2.1]
* atpD (ACDW34_01170): F-type H+/Na+-transporting ATPase subunit beta [K02112; EC 7.1.2.2, 7.2.2.1]
* atpG (ACDW34_01165): F-type H+-transporting ATPase subunit gamma [K02115]
* cyoE (ACDW34_11820): heme o synthase [K02257; EC 2.5.1.141]
* cyoB (ACDW34_11805): cytochrome o ubiquinol oxidase subunit I [K02298; EC 7.1.1.3]
* cyoD (ACDW34_11815): cytochrome o ubiquinol oxidase subunit IV [K02300]

[Modules complete in this genome]
* NADH:quinone oxidoreductase, prokaryotes (M00144)
* Succinate dehydrogenase, prokaryotes (M00149)
* F-type ATPase, prokaryotes and chloroplasts (M00157)
